Organism: Carica papaya
Source: MapMan bin assignment (PLAZA 5.0)

Genes assigned to this bin (4):
Cpa.g.sc458.2, Cpa.g.sc43.30, Cpa.g.sc25.128, Cpa.g.sc458.4

MapMan bin: Phytohormone action > jasmonic acid > biosynthesis > 13-lipoxygenase (LOX)
Identifier: 11.7.1.2
Parent bin: Phytohormone action > jasmonic acid > biosynthesis
